A KEGG organism pathway
Organism: Burkholderia pseudomallei 1710b (Prokaryotes > Bacteria > Betaproteobacteria > Burkholderia)
Projected from a reference pathway through KEGG orthologs, so not all of it need apply to this organism.

Genes:
fliE (BURPS1710b_0418): flagellar hook-basal body complex protein [K02408]
fliF (BURPS1710b_0417): flagellar M-ring protein FliF [K02409]
fliG (BURPS1710b_0416): flagellar motor switch protein FliG [K02410]
fliH (BURPS1710b_0415): Flagellar assembly protein FliH [K02411]
fliI (BURPS1710b_0414): flagellar protein export ATPase FliI [K02412; EC 7.4.2.8]
fliJ (BURPS1710b_0413): flagellar export protein FliJ [K02413]
BURPS1710b_0412: Flagellar hook-length control protein, putative [K02414]
fliL (BURPS1710b_0239): Flagellar basal body-associated protein FliL [K02415]
fliM (BURPS1710b_0240): flagellar motor switch protein FliM [K02416]
fliN (BURPS1710b_0241): flagellar motor switch protein FliN [K02417]
fliO (BURPS1710b_0242): flagellar protein FliO [K02418]
fliP (BURPS1710b_0243): flagellar biosynthetic protein [K02419]
fliQ (BURPS1710b_0244): flagellar biosynthetic protein FliQ [K02420]
fliR (BURPS1710b_0245): flagellar biosynthetic protein FliR [K02421]
flhA (BURPS1710b_0062): flagellar biosynthesis protein FlhA [K02400]
flhB (BURPS1710b_0063): flagellar biosynthetic protein FlhB [K02401]
BURPS1710b_0461: flagella basal body P-ring formation protein FlgA, putative [K02386]
flgB (BURPS1710b_0462): flagellar basal-body rod protein FlgB [K02387]
flgC (BURPS1710b_0463): flagellar basal-body rod protein FlgC [K02388]
flgD (BURPS1710b_0464): basal-body rod modification protein FlgD [K02389]
flgE (BURPS1710b_0465): Flagella basal body rod protein [K02390]
flgF (BURPS1710b_0466): flagellar basal-body rod protein FlgF [K02391]
flgG (BURPS1710b_0467): flagellar basal-body rod protein FlgG [K02392]
flgH (BURPS1710b_0468): flagellar L-ring protein FlgH [K02393]
flgI (BURPS1710b_0469): flagellar P-ring protein FlgI [K02394]
flgJ (BURPS1710b_0471): flagellar rod assembly protein/muramidase FlgJ [K02395]
flgK (BURPS1710b_0473): flagellar hook-associated protein FlgK [K02396]
flgL (BURPS1710b_0475): flagellar hook-associated protein 3 [K02397]
fliC (BURPS1710b_0090): flagellin [K02406]
fliD (BURPS1710b_0092): flagellar hook-associated protein [K02407]
fliD-2 (BURPS1710b_A2457): flagellar hook-associated protein 2 [K02407]
fliS (BURPS1710b_0419): flagellar protein FliS [K02422]
BURPS1710b_0093: hypothetical protein [K02423]
motA (BURPS1710b_0080): chemotaxis MotA protein [K02556]
motB (BURPS1710b_0079): MotB [K02557]
flgM (BURPS1710b_0460): negative regulator of flagellin synthesis [K02398]
BURPS1710b_0459: flagella synthesis protein FlgN, putative [K02399]
BURPS1710b_1977: amino acid ABC transporter, periplasmic amino acid-binding protein [K02424]
BURPS1710b_3091: ABC transporter, substrate binding component [K02424]
rpoD (BURPS1710b_0325): RNA polymerase sigma factor [K03086]
rpoD (BURPS1710b_A0833): RNA polymerase sigma factor RpoD [K03086]
flhD (BURPS1710b_0082): FlhD [K02403]
flhD (BURPS1710b_3260): regulator of flagellar biosynthesis FlhD [K02403]
flhC (BURPS1710b_0081): flagellar transcriptional activator FlhC [K02402]
rpoN (BURPS1710b_0765): RNA polymerase sigma-54 factor [K03092]
rpoN (BURPS1710b_A1345): RNA polymerase sigma-54 factor [K03092]
fliA (BURPS1710b_0058): RNA polymerase sigma factor for flagellar operon FliA [K02405]

The pathway described above: Flagellar assembly - Burkholderia pseudomallei 1710b
KEGG pathway bpm02040
Class: Cellular Processes > Cell motility
